Selenocysteinyl-tRNA(Sec) biosynthesis in Halalkalibacter akibai JCM 9157

Class: Aminoacyl-tRNA biosynthesis. Proteins placed by automatic annotation (unreviewed entries).

Sub-pathway: L-seryl-tRNA(Sec) from L-serine and tRNA(Sec)
Step 1 of 1: serine--tRNA ligase (EC 6.1.1.11). Genes: serS (JCM9157_4517, W4R003)
  tRNA(Ser) + L-serine + ATP = L-seryl-tRNA(Ser) + AMP + diphosphate + H(+) [RHEA:12292]
  tRNA(Sec) + L-serine + ATP = L-seryl-tRNA(Sec) + AMP + diphosphate + H(+) [RHEA:42580]

Sub-pathway: selenocysteinyl-tRNA(Sec) from L-seryl-tRNA(Sec) (bacterial route)
Step 1 of 1: L-seryl-tRNA(Sec) selenium transferase (EC 2.9.1.1). Genes: selA (JCM9157_2846, W4QWL9)
  L-seryl-tRNA(Sec) + selenophosphate + H(+) = L-selenocysteinyl-tRNA(Sec) + phosphate [RHEA:22728]
